One subsystem of AGORA2 Actinomyces gerencseriae DSM 6844, a genome-scale metabolic model of Actinomyces gerencseriae DSM 6844, version 2.01: 20 reactions and 17 genes.

1. 1,4-beta-D-Glucan glucohydrolase, EC 3.2.1.21
   cellobiose + H2O → 2 D-glucose  (cytosol)
   Genes: G448_RS16145 or G448_RS0101725 or G448_RS0101815 or G448_RS14680
   MetaNetX MNXR6106

2. beta-glucosidase (methyl-alpha-D-glucoside), EC 3.2.1.21
   H2O + alpha-Methyl-D-glucoside ⇌ D-glucose + methanol  (cytosol)
   Genes: G448_RS0101815 or G448_RS14680 or G448_RS16145 or G448_RS0101725
   MetaNetX MNXR94312

3. beta-glucosidase, EC 3.2.1.21
   H2O + beta-Methylglucoside ⇌ D-glucose + methanol  (cytosol)
   Genes: G448_RS16145 or G448_RS0101725 or G448_RS0101815 or G448_RS14680
   MetaNetX MNXR94313

4. Maltodextrin glucosidase (dextrin), EC 3.2.1.20
   Dextrin + 5 H2O → 6 D-glucose  (cytosol)
   Genes: G448_RS0109885
   MetaNetX MNXR94314

5. beta-fructofuranosidase, EC 3.2.1.26
   H2O + Sucrose 6-phosphate → D-Fructose + D-Glucose 6-phosphate  (cytosol)
   Genes: G448_RS0107885
   MetaNetX MNXR82862

6. glycogen phosphorylase
   Glycogen + phosphate → D-Glucose 1-phosphate  (cytosol)
   Genes: G448_RS0109725
   MetaNetX MNXR93939

7. Isomaltose 6-alpha-D-glucanohydrolase, EC 3.2.1.10
   H2O + Isomaltose, Brachiose → 2 D-glucose  (cytosol)
   Genes: G448_RS0109885
   MetaNetX MNXR93734

8. maltose trehalose isomerase, EC 5.4.99.16
   Trehalose ⇌ Maltose  (cytosol)
   Genes: G448_RS16090 or G448_RS0109715
   MetaNetX MNXR3648

9. Amylomaltase (maltotriose), EC 2.4.1.25
   Maltose + maltotriose → D-glucose + Maltotetraose  (cytosol)
   Genes: G448_RS0100375
   MetaNetX MNXR94163

10. Amylomaltase (maltotetraose), EC 2.4.1.25
   Maltose + Maltotetraose → D-glucose + maltopentaose  (cytosol)
   Genes: G448_RS0100375
   MetaNetX MNXR94164

11. Amylomaltase (maltopentaose), EC 2.4.1.25
   Maltose + maltopentaose → D-glucose + Maltohexaose  (cytosol)
   Genes: G448_RS0100375
   MetaNetX MNXR94165

12. Amylomaltase (maltohexaose), EC 2.4.1.25
   Maltose + Maltohexaose → D-glucose + maltoheptaose  (cytosol)
   Genes: G448_RS0100375
   MetaNetX MNXR94166

13. Maltodextrin glucosidase (maltoheptaose), EC 3.2.1.1
   H2O + maltoheptaose → D-glucose + Maltohexaose  (cytosol)
   Genes: G448_RS0109885
   MetaNetX MNXR94230

14. Maltodextrin glucosidase (maltohexaose), EC 3.2.1.1
   H2O + Maltohexaose → D-glucose + maltopentaose  (cytosol)
   Genes: G448_RS0109885
   MetaNetX MNXR94229

15. Maltodextrin glucosidase (maltopentaose), EC 3.2.1.1
   H2O + maltopentaose → D-glucose + Maltotetraose  (cytosol)
   Genes: G448_RS0109885
   MetaNetX MNXR93798

16. Maltodextrin glucosidase (maltotetraose), EC 3.2.1.1
   H2O + Maltotetraose → D-glucose + maltotriose  (cytosol)
   Genes: G448_RS0109885
   MetaNetX MNXR94228

17. Maltodextrin Glucosidase (Maltotriose), EC 3.2.1.20
   H2O + maltotriose → D-glucose + Maltose  (cytosol)
   Genes: G448_RS0109885
   MetaNetX MNXR101619

18. Alpha-Glucosidase, EC 3.2.1.20
   H2O + Maltose → 2 D-glucose  (cytosol)
   Genes: G448_RS0109885 or (G448_RS0111960 or G448_RS0107730) or (G448_RS0109175 or G448_RS16135 or G448_RS0109395)
   KEGG R00028; MetaNetX MNXR101350

19. maltose O-acetyltransferase, EC 2.3.1.79
   Acetyl-CoA + Maltose ⇌ Acetyl-maltose + CoA  (cytosol)
   Genes: G448_RS17780
   MetaNetX MNXR3392

20. trehalose-6-phosphate hydrolase, EC 3.2.1.93
   H2O + alpha,alpha-Trehalose 6-phosphate → D-Glucose 6-phosphate + D-glucose  (cytosol)
   Genes: G448_RS0100640
   MetaNetX MNXR93690

Genes: G448_RS0100375, G448_RS16145, G448_RS0101725, G448_RS0101815, G448_RS14680, G448_RS0109885, G448_RS0107885, G448_RS0109725, G448_RS0111960, G448_RS0107730, G448_RS0109175, G448_RS16135, G448_RS0109395, G448_RS17780, G448_RS16090, G448_RS0109715, G448_RS0100640

Subsystem: Starch and sucrose metabolism